Vesicle trafficking > post-Golgi trafficking > target membrane fusion > membrane fusion complexes > Qbc-type SNARE components
Ananas comosus, MapMan bin assignment (PLAZA 5.0)

Identifier: 22.3.5.1.3
Parent bin: Vesicle trafficking > post-Golgi trafficking > target membrane fusion > membrane fusion complexes
Child terms with annotated genes: Vesicle trafficking > post-Golgi trafficking > target membrane fusion > membrane fusion complexes > Qbc-type SNARE components > SNAP25-group component (3)

Vesicle trafficking > post-Golgi trafficking > target membrane fusion > membrane fusion complexes > Qbc-type SNARE components > SNAP25-group component (3):
LOC109721766, LOC109708842, Aco004862
